Heme A biosynthesis in Pseudotabrizicola algicola

Class: Porphyrin-containing compound metabolism. Proteins placed by automatic annotation (unreviewed entries).

Sub-pathway: heme A from heme O
Step 1 of 1: heme a synthase (EC 1.17.99.9). Genes: ctaA (G3572_19110, A0A6B3RS32)
  Fe(II)-heme o + 2 A + H2O = Fe(II)-heme a + 2 AH2 [RHEA:63388]
